Organism: Pseudomonas mangrovi. Proteins placed by automatic annotation (unreviewed entries).

Sub-pathway: ppGpp from GDP
Step 1 of 1: guanosine-3',5'-bis(diphosphate) 3'-diphosphatase (EC 3.1.7.2). Genes: DBO85_17705 (A0A2T5P5R3)
  guanosine 3',5'-bis(diphosphate) + H2O = GDP + diphosphate + H(+) [RHEA:14253]

Pathway: ppGpp biosynthesis (purine metabolism) in Pseudomonas mangrovi.
